Nutrient uptake > metal homeostasis > copper > uptake transport > copper chaperone (CCH)
Oryza sativa Kitaake, MapMan bin assignment (PLAZA 5.0)

Identifier: 25.4.3.2.2
Parent bin: Nutrient uptake > metal homeostasis > copper > uptake transport

Genes assigned to this bin (2):
- OsKitaake08g066900
- OsKitaake02g193950
